Alanine and Aspartate Metabolism in Mycobacterium saskatchewanense DSM 44616
Subsystem of EMBL GEMs Mycobacterium saskatchewanense DSM 44616, a genome-scale metabolic model of Mycobacterium saskatchewanense DSM 44616. It holds 5 reactions and 8 genes.
The model file names no subsystems; reactions are grouped by the subsystem or pathway that their identifiers have in BiGG, VMH, KEGG or MetaCyc, so a group may be only a fragment of its pathway.

1. Alanine racemase, EC 5.1.1.1
   L-Alanine <=> D-Alanine  (cytosol)
   Genes: alr [WP_085255562_1]

2. L-asparaginase, EC 3.5.1.38
   L-Asparagine + H2O => L-Aspartate + Ammonium  (cytosol)
   Genes: G6N56_RS01500 [WP_085253700_1]

3. Asparagine synthase (glutamine-hydrolysing), EC 6.3.5.4
   L-Aspartate + ATP + L-Glutamine + H2O => AMP + L-Asparagine + L-Glutamate + H+ + Diphosphate  (cytosol)
   Genes: asnB [WP_085253621_1] or G6N56_RS02520 [WP_085256831_1]

4. Aspartate transaminase, EC 2.6.1.1
   2-Oxoglutarate + L-Aspartate <=> L-Glutamate + Oxaloacetate  (cytosol)
   Genes: G6N56_RS20300 [WP_085254553_1] or G6N56_RS14430 [WP_085255331_1] or WP_085258213.1

5. L-aspartate oxidase, EC 1.4.3.2
   L-Aspartate + H2O + O2 => Hydrogen peroxide + Ammonium + Oxaloacetate  (cytosol)
   Genes: WP_085253751.1